Pathway: Tyrosine metabolism - Candidatus Fermentithermobacillus carboniphilus
KEGG pathway fcz00350
Organism: Candidatus Fermentithermobacillus carboniphilus (Prokaryotes > Bacteria > other Bacillota > Fermentithermobacillus)
Genes are placed on KEGG's reference pathway by orthology. The organism may not use every step.
Only part of this genome's gene assignments is listed here.
Class: Metabolism > Amino acid metabolism

## Reactions
* L-Tyrosine <=> 3-(4-Hydroxyphenyl)pyruvate. L-Tyrosine + 2-Oxoglutarate <=> 3-(4-Hydroxyphenyl)pyruvate + L-Glutamate (R00734, EC 2.6.1.1). Catalysed by aspartate aminotransferase: IMF26_03095.
* 3,4-Dihydroxyphenylethyleneglycol <=> 3,4-Dihydroxymandelaldehyde. 3,4-Dihydroxyphenylethyleneglycol + NAD+ <=> 3,4-Dihydroxymandelaldehyde + NADH + H+ (R04880, EC 1.1.1.1). Catalysed by alcohol dehydrogenase, propanol-preferring: IMF26_02670.
